DNA replication in Pseudoduganella armeniaca

Class: Genetic information processing. Proteins placed by automatic annotation (unreviewed entries).

Member: ribonucleoside-diphosphate reductase (EC 1.17.4.1). Genes: C9I28_05505 (A0A2R4C6K3), C9I28_05510 (A0A2R4C6Q9)
  a 2'-deoxyribonucleoside 5'-diphosphate + [thioredoxin]-disulfide + H2O = a ribonucleoside 5'-diphosphate + [thioredoxin]-dithiol [RHEA:23252]
